One subsystem of EMBL GEMs Xenophilus azovorans DSM 13620, a genome-scale metabolic model of Xenophilus azovorans DSM 13620: 190 reactions and 28 genes (part 2 of 2).
The model file names no subsystems; reactions are grouped by the subsystem or pathway that their identifiers have in BiGG, VMH, KEGG or MetaCyc, so a group may be only a fragment of its pathway.

- 2-hexadecanoyl-sn-glycerol 3-phosphate + H2O => Glycerol 3-phosphate + 2 H+ + Hexadecanoate (n-C16:0) in the cytosol. Lysophospholipase L2 (2-acylglycerophosphotidate, n-C16:0) (EC 3.1.1.5), no gene assigned.
- 2-hexadec-9-enoyl-sn-glycerol 3-phosphate + H2O => Glycerol 3-phosphate + 2 H+ + Hexadecenoate (n-C16:1) in the cytosol. Lysophospholipase L2 (2-acylglycerophosphotidate, n-C16:1), no gene assigned.
- 2-octadecanoyl-sn-glycerol 3-phosphate + H2O => Glycerol 3-phosphate + 2 H+ + Octadecanoate (n-C18:0) in the cytosol. Lysophospholipase L2 (2-acylglycerophosphotidate, n-C18:0) (EC 3.1.1.5), no gene assigned.
- 2-octadec-11-enoyl-sn-glycerol 3-phosphate + H2O => Glycerol 3-phosphate + 2 H+ + Octadecenoate (n-C18:1) in the cytosol. Lysophospholipase L2 (2-acylglycerophosphotidate, n-C18:1), no gene assigned.
- 2-Acyl-sn-glycero-3-phosphoethanolamine (n-C16:0) + H2O => Sn-Glycero-3-phosphoethanolamine + H+ + Hexadecanoate (n-C16:0) in the cytosol. Lysophospholipase L2 (2-acylglycerophosphoethanolamine, n-C16:0) (EC 3.1.1.5), encoded by WP_038202389.1.
- Sn-Glycero-3-phosphoethanolamine + H2O => Ethanolamine + Glycerol 3-phosphate + H+ in the cytosol. Glycerophosphodiester phosphodiesterase (Glycerophosphoethanolamine) (EC 3.1.4.46), encoded by WP_038209728.1 or WP_038209850.1.
- 2-Acyl-sn-glycero-3-phosphoethanolamine (n-C18:0) + H2O => Sn-Glycero-3-phosphoethanolamine + H+ + Octadecanoate (n-C18:0) in the cytosol. Lysophospholipase L2 (2-acylglycerophosphoethanolamine, n-C18:0) (EC 3.1.1.5), encoded by WP_038202389.1.
- H2O + Phosphatidylglycerophosphate (didodecanoyl, n-C12:0) => Phosphatidylglycerol (didodecanoyl, n-C12:0) + Phosphate in the periplasm. Phosphatidylglycerol phosphate phosphatase (periplasm, n-C14:0) (EC 3.1.3.27), encoded by WP_084216925.1.
- 2 Phosphatidylglycerol (didodecanoyl, n-C12:0) <=> Cardiolipin (tetradodecanoyl, n-C12:0) + Glycerol in the periplasm. Cardiolipin synthase (periplasmic, n-C12:0), encoded by WP_038202446.1 or WP_038209265.1 or WP_084217322.1.
- Cardiolipin (tetradodecanoyl, n-C12:0) + H2O => H+ + 1,2-didodecanoyl-sn-glycerol 3-phosphate + Phosphatidylglycerol (didodecanoyl, n-C12:0) in the periplasm. Cardiolipin hydrolase (periplasm, n-C12:0), no gene assigned.
- H2O + 1,2-didodecanoyl-sn-glycerol 3-phosphate => 2-dodecanoyl-sn-glycerol 3-phosphate + Dodecanoate (n-C12:0) in the periplasm. Phospholipase A1 (phosphatidate, n-C12:0) (periplasm) (EC 3.1.1.32), encoded by WP_038211509.1.
- H2O + 1,2-didodecanoyl-sn-glycerol 3-phosphate => 1-dodecanoyl-sn-glycerol 3-phosphate + Dodecanoate (n-C12:0) + H+ in the periplasm. Phospholipase A2 (phosphatidate, n-C12:0) (periplasm) (EC 3.1.1.4), encoded by WP_038211509.1.
- 1-dodecanoyl-sn-glycerol 3-phosphate + H2O => Dodecanoate (n-C12:0) + Glycerol 3-phosphate + H+ in the periplasm. Lysophospholipase L1 (2-acylglycerophosphotidate, n-C12:0) (periplasm) (EC 3.1.1.5), encoded by WP_038206901.1 or WP_038210321.1.
- H2O + Phosphatidylglycerol (didodecanoyl, n-C12:0) => 2-Acyl-sn-glycero-3-phosphoglycerol (n-C12:0) + Dodecanoate (n-C12:0) + H+ in the periplasm. Phospholipase A1 (phosphatidylglycerol, n-C12:0) (periplasm), encoded by WP_038211509.1.
- H2O + Phosphatidylglycerol (didodecanoyl, n-C12:0) => 1-Acyl-sn-glycero-3-phosphoglycerol (n-C12:0) + Dodecanoate (n-C12:0) + H+ in the periplasm. Phospholipase A2 (phosphatidylglycerol, n-C12:0) (periplasm), encoded by WP_038211509.1.
- 1-Acyl-sn-glycero-3-phosphoglycerol (n-C12:0) + H2O => Dodecanoate (n-C12:0) + Glycerophosphoglycerol + H+ in the periplasm. Lysophospholipase L1 (2-acylglycerophosphoglycerol, n-C12:0) (periplasm), encoded by WP_038206901.1 or WP_038210321.1.
- 2 Phosphatidylglycerol (ditetradecanoyl, n-C14:0) <=> Cardiolipin (tetratetradecanoyl, n-C14:0) + Glycerol in the periplasm. Cardiolipin synthase (periplasmic, n-C14:0), encoded by WP_038202446.1 or WP_084217322.1.
- Cardiolipin (tetratetradecanoyl, n-C14:0) + H2O => H+ + 1,2-ditetradecanoyl-sn-glycerol 3-phosphate + Phosphatidylglycerol (ditetradecanoyl, n-C14:0) in the periplasm. Cardiolipin hydrolase (periplasm, n-C14:0), no gene assigned.
- H2O + 1,2-ditetradecanoyl-sn-glycerol 3-phosphate => 2-tetradecanoyl-sn-glycerol 3-phosphate + Tetradecanoate (n-C14:0) in the periplasm. Phospholipase A1 (phosphatidate, n-C14:0) (periplasm) (EC 3.1.1.32), encoded by WP_038211509.1.
- H2O + 1,2-ditetradecanoyl-sn-glycerol 3-phosphate => 1-tetradecanoyl-sn-glycerol 3-phosphate + H+ + Tetradecanoate (n-C14:0) in the periplasm. Phospholipase A2 (phosphatidate, n-C14:0) (periplasm) (EC 3.1.1.4), encoded by WP_038211509.1.
- 1-tetradecanoyl-sn-glycerol 3-phosphate + H2O => Glycerol 3-phosphate + H+ + Tetradecanoate (n-C14:0) in the periplasm. Lysophospholipase L1 (2-acylglycerophosphotidate, n-C14:0) (periplasm) (EC 3.1.1.5), encoded by WP_038206901.1 or WP_038210321.1.
- H2O + Phosphatidylglycerol (ditetradecanoyl, n-C14:0) => 2-Acyl-sn-glycero-3-phosphoglycerol (n-C14:0) + H+ + Tetradecanoate (n-C14:0) in the periplasm. Phospholipase A1 (phosphatidylglycerol, n-C14:0) (periplasm), encoded by WP_038211509.1.
- H2O + Phosphatidylglycerol (ditetradecanoyl, n-C14:0) => 1-Acyl-sn-glycero-3-phosphoglycerol (n-C14:0) + H+ + Tetradecanoate (n-C14:0) in the periplasm. Phospholipase A2 (phosphatidylglycerol, n-C14:0) (periplasm), encoded by WP_038211509.1.
- 1-Acyl-sn-glycero-3-phosphoglycerol (n-C14:0) + H2O => Glycerophosphoglycerol + H+ + Tetradecanoate (n-C14:0) in the periplasm. Lysophospholipase L1 (2-acylglycerophosphoglycerol, n-C14:0) (periplasm), encoded by WP_038206901.1 or WP_038210321.1.
- 2 Phosphatidylglycerol (ditetradec-7-enoyl, n-C14:1) <=> Cardiolipin (tetratetradec-7-enoyl, n-C14:1) + Glycerol in the periplasm. Cardiolipin synthase (periplasmic, n-C14:1), encoded by WP_038202446.1 or WP_084217322.1.
- Cardiolipin (tetratetradec-7-enoyl, n-C14:1) + H2O => H+ + 1,2-ditetradec-7-enoyl-sn-glycerol 3-phosphate + Phosphatidylglycerol (ditetradec-7-enoyl, n-C14:1) in the periplasm. Cardiolipin hydrolase (periplasm, n-C14:1), no gene assigned.
- H2O + 1,2-ditetradec-7-enoyl-sn-glycerol 3-phosphate => 2-tetradec-7-enoyl-sn-glycerol 3-phosphate + Tetradecenoate (n-C14:1) in the periplasm. Phospholipase A1 (phosphatidate, n-C14:1) (periplasm) (EC 3.1.1.32), encoded by WP_038211509.1.
- H2O + 1,2-ditetradec-7-enoyl-sn-glycerol 3-phosphate => 1-tetradec-7-enoyl-sn-glycerol 3-phosphate + H+ + Tetradecenoate (n-C14:1) in the periplasm. Phospholipase A2 (phosphatidate, n-C14:1) (periplasm) (EC 3.1.1.4), encoded by WP_038211509.1.
- 1-tetradec-7-enoyl-sn-glycerol 3-phosphate + H2O => Glycerol 3-phosphate + H+ + Tetradecenoate (n-C14:1) in the periplasm. Lysophospholipase L1 (2-acylglycerophosphotidate, n-C14:1) (periplasm) (EC 3.1.1.5), encoded by WP_038206901.1 or WP_038210321.1.
- H2O + Phosphatidylglycerol (ditetradec-7-enoyl, n-C14:1) => 2-Acyl-sn-glycero-3-phosphoglycerol (n-C14:1) + H+ + Tetradecenoate (n-C14:1) in the periplasm. Phospholipase A1 (phosphatidylglycerol, n-C14:1) (periplasm), encoded by WP_038211509.1.
- H2O + Phosphatidylglycerol (ditetradec-7-enoyl, n-C14:1) => 1-Acyl-sn-glycero-3-phosphoglycerol (n-C14:1) + H+ + Tetradecenoate (n-C14:1) in the periplasm. Phospholipase A2 (phosphatidylglycerol, n-C14:1) (periplasm), encoded by WP_038211509.1.
- 1-Acyl-sn-glycero-3-phosphoglycerol (n-C14:1) + H2O => Glycerophosphoglycerol + H+ + Tetradecenoate (n-C14:1) in the periplasm. Lysophospholipase L1 (2-acylglycerophosphoglycerol, n-C14:1) (periplasm), encoded by WP_038206901.1 or WP_038210321.1.
- 2 Phosphatidylglycerol (dihexadecanoyl, n-C16:0) <=> Cardiolipin (tetrahexadecanoyl, n-C16:0) + Glycerol in the periplasm. Cardiolipin synthase (periplasmic, n-C16:0), encoded by WP_038202446.1 or WP_038209265.1 or WP_084217322.1.
- Cardiolipin (tetrahexadecanoyl, n-C16:0) + H2O => H+ + 1,2-dihexadecanoyl-sn-glycerol 3-phosphate + Phosphatidylglycerol (dihexadecanoyl, n-C16:0) in the periplasm. Cardiolipin hydrolase (periplasm, n-C16:0), no gene assigned.
- H2O + 1,2-dihexadecanoyl-sn-glycerol 3-phosphate => 2-hexadecanoyl-sn-glycerol 3-phosphate + Hexadecanoate (n-C16:0) in the periplasm. Phospholipase A1 (phosphatidate, n-C16:0) (periplasm) (EC 3.1.1.32), encoded by WP_038211509.1.
- H2O + 1,2-dihexadecanoyl-sn-glycerol 3-phosphate => 1-hexadecanoyl-sn-glycerol 3-phosphate + H+ + Hexadecanoate (n-C16:0) in the periplasm. Phospholipase A2 (phosphatidate, n-C16:0) (periplasm) (EC 3.1.1.4), encoded by WP_038211509.1.
- 1-hexadecanoyl-sn-glycerol 3-phosphate + H2O => Glycerol 3-phosphate + H+ + Hexadecanoate (n-C16:0) in the periplasm. Lysophospholipase L1 (2-acylglycerophosphotidate, n-C16:0) (periplasm) (EC 3.1.1.5), encoded by WP_038206901.1 or WP_038210321.1.
- H2O + Phosphatidylglycerol (dihexadecanoyl, n-C16:0) => 2-Acyl-sn-glycero-3-phosphoglycerol (n-C16:0) + H+ + Hexadecanoate (n-C16:0) in the periplasm. Phospholipase A1 (phosphatidylglycerol, n-C16:0) (periplasm), encoded by WP_038211509.1.
- H2O + Phosphatidylglycerol (dihexadecanoyl, n-C16:0) => 1-Acyl-sn-glycero-3-phosphoglycerol (n-C16:0) + H+ + Hexadecanoate (n-C16:0) in the periplasm. Phospholipase A2 (phosphatidylglycerol, n-C16:0) (periplasm), encoded by WP_038211509.1.
- 1-Acyl-sn-glycero-3-phosphoglycerol (n-C16:0) + H2O => Glycerophosphoglycerol + H+ + Hexadecanoate (n-C16:0) in the periplasm. Lysophospholipase L1 (2-acylglycerophosphoglycerol, n-C16:0) (periplasm), encoded by WP_038206901.1 or WP_038210321.1.
- 2 Phosphatidylglycerol (dihexadec-9-enoyl, n-C16:1) <=> Cardiolipin (tetrahexadec-9-enoyl, n-C16:1) + Glycerol in the periplasm. Cardiolipin synthase (periplasmic, n-C16:1), encoded by WP_038202446.1 or WP_038209265.1 or WP_084217322.1.
- Cardiolipin (tetrahexadec-9-enoyl, n-C16:1) + H2O => H+ + 1,2-dihexadec-9-enoyl-sn-glycerol 3-phosphate + Phosphatidylglycerol (dihexadec-9-enoyl, n-C16:1) in the periplasm. Cardiolipin hydrolase (periplasm, n-C16:1), no gene assigned.
- H2O + 1,2-dihexadec-9-enoyl-sn-glycerol 3-phosphate => 2-hexadec-9-enoyl-sn-glycerol 3-phosphate + Hexadecenoate (n-C16:1) in the periplasm. Phospholipase A1 (phosphatidate, n-C16:1) (periplasm), encoded by WP_038211509.1.
- H2O + 1,2-dihexadec-9-enoyl-sn-glycerol 3-phosphate => 1-hexadec-9-enoyl-sn-glycerol 3-phosphate + H+ + Hexadecenoate (n-C16:1) in the periplasm. Phospholipase A2 (phosphatidate, n-C16:1) (periplasm), encoded by WP_038211509.1.
- 1-hexadec-9-enoyl-sn-glycerol 3-phosphate + H2O => Glycerol 3-phosphate + H+ + Hexadecenoate (n-C16:1) in the periplasm. Lysophospholipase L1 (2-acylglycerophosphotidate, n-C16:1) (periplasm), encoded by WP_038206901.1 or WP_038210321.1.
- H2O + Phosphatidylglycerol (dihexadec-9-enoyl, n-C16:1) => 2-Acyl-sn-glycero-3-phosphoglycerol (n-C16:1) + H+ + Hexadecenoate (n-C16:1) in the periplasm. Phospholipase A1 (phosphatidylglycerol, n-C16:1) (periplasm), encoded by WP_038211509.1.
- H2O + Phosphatidylglycerol (dihexadec-9-enoyl, n-C16:1) => 1-Acyl-sn-glycero-3-phosphoglycerol (n-C16:1) + H+ + Hexadecenoate (n-C16:1) in the periplasm. Phospholipase A2 (phosphatidylglycerol, n-C16:1) (periplasm), encoded by WP_038211509.1.
- 1-Acyl-sn-glycero-3-phosphoglycerol (n-C16:1) + H2O => Glycerophosphoglycerol + H+ + Hexadecenoate (n-C16:1) in the periplasm. Lysophospholipase L1 (2-acylglycerophosphoglycerol, n-C16:1) (periplasm), encoded by WP_038206901.1 or WP_038210321.1.
- 2 Phosphatidylglycerol (dioctadecanoyl, n-C18:0) <=> Cardiolipin (tetraoctadecanoyl, n-C18:0) + Glycerol in the periplasm. Cardiolipin synthase (periplasmic, n-C18:0), encoded by WP_038202446.1 or WP_038209265.1 or WP_084217322.1.
- Cardiolipin (tetraoctadecanoyl, n-C18:0) + H2O => H+ + 1,2-dioctadecanoyl-sn-glycerol 3-phosphate + Phosphatidylglycerol (dioctadecanoyl, n-C18:0) in the periplasm. Cardiolipin hydrolase (periplasm, n-C18:0), no gene assigned.
- H2O + 1,2-dioctadecanoyl-sn-glycerol 3-phosphate => 2-octadecanoyl-sn-glycerol 3-phosphate + Octadecanoate (n-C18:0) in the periplasm. Phospholipase A1 (phosphatidate, n-C18:0) (periplasm) (EC 3.1.1.32), encoded by WP_038211509.1.
- H2O + 1,2-dioctadecanoyl-sn-glycerol 3-phosphate => 1-octadecanoyl-sn-glycerol 3-phosphate + H+ + Octadecanoate (n-C18:0) in the periplasm. Phospholipase A2 (phosphatidate, n-C18:0) (periplasm) (EC 3.1.1.4), encoded by WP_038211509.1.
- 1-octadecanoyl-sn-glycerol 3-phosphate + H2O => Glycerol 3-phosphate + H+ + Octadecanoate (n-C18:0) in the periplasm. Lysophospholipase L1 (2-acylglycerophosphotidate, n-C18:0) (periplasm) (EC 3.1.1.5), encoded by WP_038206901.1 or WP_038210321.1.
- H2O + Phosphatidylglycerol (dioctadecanoyl, n-C18:0) => 2-Acyl-sn-glycero-3-phosphoglycerol (n-C18:0) + H+ + Octadecanoate (n-C18:0) in the periplasm. Phospholipase A1 (phosphatidylglycerol, n-C18:0) (periplasm), encoded by WP_038211509.1.
- H2O + Phosphatidylglycerol (dioctadecanoyl, n-C18:0) => 1-Acyl-sn-glycero-3-phosphoglycerol (n-C18:0) + H+ + Octadecanoate (n-C18:0) in the periplasm. Phospholipase A2 (phosphatidylglycerol, n-C18:0) (periplasm), encoded by WP_038211509.1.
- 1-Acyl-sn-glycero-3-phosphoglycerol (n-C18:0) + H2O => Glycerophosphoglycerol + H+ + Octadecanoate (n-C18:0) in the periplasm. Lysophospholipase L1 (2-acylglycerophosphoglycerol, n-C18:0) (periplasm), encoded by WP_038206901.1 or WP_038210321.1.
- 2 Phosphatidylglycerol (dioctadec-11-enoyl, n-C18:1) <=> Cardiolipin (tetraoctadec-11-enoyl, n-C18:1) + Glycerol in the periplasm. Cardiolipin synthase (periplasmic, n-C18:1), encoded by WP_038202446.1 or WP_038209265.1 or WP_084217322.1.
- Cardiolipin (tetraoctadec-11-enoyl, n-C18:1) + H2O => H+ + 1,2-dioctadec-11-enoyl-sn-glycerol 3-phosphate + Phosphatidylglycerol (dioctadec-11-enoyl, n-C18:1) in the periplasm. Cardiolipin hydrolase (periplasm, n-C18:1), no gene assigned.
- H2O + 1,2-dioctadec-11-enoyl-sn-glycerol 3-phosphate => 2-octadec-11-enoyl-sn-glycerol 3-phosphate + Octadecenoate (n-C18:1) in the periplasm. Phospholipase A1 (phosphatidate, n-C18:1) (periplasm), encoded by WP_038211509.1.
- H2O + 1,2-dioctadec-11-enoyl-sn-glycerol 3-phosphate => 1-octadec-11-enoyl-sn-glycerol 3-phosphate + H+ + Octadecenoate (n-C18:1) in the periplasm. Phospholipase A2 (phosphatidate, n-C18:1) (periplasm), encoded by WP_038211509.1.
- 1-octadec-11-enoyl-sn-glycerol 3-phosphate + H2O => Glycerol 3-phosphate + H+ + Octadecenoate (n-C18:1) in the periplasm. Lysophospholipase L1 (2-acylglycerophosphotidate, n-C18:1) (periplasm), encoded by WP_038206901.1 or WP_038210321.1.
- H2O + Phosphatidylglycerol (dioctadec-11-enoyl, n-C18:1) => 2-Acyl-sn-glycero-3-phosphoglycerol (n-C18:1) + H+ + Octadecenoate (n-C18:1) in the periplasm. Phospholipase A1 (phosphatidylglycerol, n-C18:1) (periplasm), encoded by WP_038211509.1.
- H2O + Phosphatidylglycerol (dioctadec-11-enoyl, n-C18:1) => 1-Acyl-sn-glycero-3-phosphoglycerol (n-C18:1) + H+ + Octadecenoate (n-C18:1) in the periplasm. Phospholipase A2 (phosphatidylglycerol, n-C18:1) (periplasm), encoded by WP_038211509.1.
- 1-Acyl-sn-glycero-3-phosphoglycerol (n-C18:1) + H2O => Glycerophosphoglycerol + H+ + Octadecenoate (n-C18:1) in the periplasm. Lysophospholipase L1 (2-acylglycerophosphoglycerol, n-C18:1) (periplasm), encoded by WP_038206901.1 or WP_038210321.1.
- H2O + Phosphatidylglycerophosphate (ditetradecanoyl, n-C14:0) => Phosphatidylglycerol (ditetradecanoyl, n-C14:0) + Phosphate in the periplasm. Phosphatidylglycerol phosphate phosphatase (periplasm, n-C14:0), encoded by WP_084216925.1.
- H2O + Phosphatidylglycerophosphate (ditetradec-7-enoyl, n-C14:1) => Phosphatidylglycerol (ditetradec-7-enoyl, n-C14:1) + Phosphate in the periplasm. Phosphatidylglycerol phosphate phosphatase (periplasm, n-C14:1), encoded by WP_084216925.1.
- H2O + Phosphatidylglycerophosphate (dihexadecanoyl, n-C16:0) => Phosphatidylglycerol (dihexadecanoyl, n-C16:0) + Phosphate in the periplasm. Phosphatidylglycerol phosphate phosphatase (periplasm, n-C16:0) (EC 3.1.3.27), encoded by WP_084216925.1.
- H2O + Phosphatidylglycerophosphate (dihexadec-9-enoyl, n-C16:1) => Phosphatidylglycerol (dihexadec-9-enoyl, n-C16:1) + Phosphate in the periplasm. Phosphatidylglycerol phosphate phosphatase (periplasm, n-C16:1) (EC 3.1.3.27), encoded by WP_084216925.1.
- H2O + Phosphatidylglycerophosphate (dioctadecanoyl, n-C18:0) => Phosphatidylglycerol (dioctadecanoyl, n-C18:0) + Phosphate in the periplasm. Phosphatidylglycerol phosphate phosphatase (periplasm, n-C18:0) (EC 3.1.3.27), encoded by WP_084216925.1.
- H2O + Phosphatidylglycerophosphate (dioctadec-11-enoyl, n-C18:1) => Phosphatidylglycerol (dioctadec-11-enoyl, n-C18:1) + Phosphate in the periplasm. Phosphatidylglycerol phosphate phosphatase (periplasm, n-C18:1) (EC 3.1.3.27), encoded by WP_084216925.1.
- H2O + Phosphatidylethanolamine (didodecanoyl, n-C12:0) => 2-Acyl-sn-glycero-3-phosphoethanolamine (n-C12:0) + Dodecanoate (n-C12:0) + H+ in the periplasm. Phospholipase A1 (phosphatidylethanolamine, n-C12:0) (periplasm), encoded by WP_038211509.1.
- H2O + Phosphatidylethanolamine (ditetradecanoyl, n-C14:0) => 2-Acyl-sn-glycero-3-phosphoethanolamine (n-C14:0) + H+ + Tetradecanoate (n-C14:0) in the periplasm. Phospholipase A1 (phosphatidylethanolamine, n-C14:0) (periplasm), encoded by WP_038211509.1.
- H2O + Phosphatidylethanolamine (ditetradec-7-enoyl, n-C14:1) => 2-Acyl-sn-glycero-3-phosphoethanolamine (n-C14:1) + H+ + Tetradecenoate (n-C14:1) in the periplasm. Phospholipase A1 (phosphatidylethanolamine, n-C14:1) (periplasm), encoded by WP_038211509.1.
- H2O + Phosphatidylethanolamine (dihexadecanoyl, n-C16:0) => 2-Acyl-sn-glycero-3-phosphoethanolamine (n-C16:0) + H+ + Hexadecanoate (n-C16:0) in the periplasm. Phospholipase A1 (phosphatidylethanolamine, n-C16:0) (periplasm) (EC 3.1.1.32), encoded by WP_038211509.1.
- H2O + Phosphatidylethanolamine (dihexadec-9enoyl, n-C16:1) => 2-Acyl-sn-glycero-3-phosphoethanolamine (n-C16:1) + H+ + Hexadecenoate (n-C16:1) in the periplasm. Phospholipase A1 (phosphatidylethanolamine, n-C16:1) (periplasm), encoded by WP_038211509.1.
- H2O + Phosphatidylethanolamine (dioctadecanoyl, n-C18:0) => 2-Acyl-sn-glycero-3-phosphoethanolamine (n-C18:0) + H+ + Octadecanoate (n-C18:0) in the periplasm. Phospholipase A1 (phosphatidylethanolamine, n-C18:0) (periplasm) (EC 3.1.1.32), encoded by WP_038211509.1.
- H2O + Phosphatidylethanolamine (dioctadec-11-enoyl, n-C18:1) => 2-Acyl-sn-glycero-3-phosphoethanolamine (n-C18:1) + H+ + Octadecenoate (n-C18:1) in the periplasm. Phospholipase A1 (phosphatidylethanolamine, n-C18:1) (periplasm), encoded by WP_038211509.1.
- H2O + Phosphatidylethanolamine (didodecanoyl, n-C12:0) => 1-Acyl-sn-glycero-3-phosphoethanolamine (n-C12:0) + Dodecanoate (n-C12:0) + H+ in the periplasm. Phospholipase A2 (phosphatidylethanolamine, n-C12:0) (periplasm), encoded by WP_038211509.1.
- 1-Acyl-sn-glycero-3-phosphoethanolamine (n-C12:0) + H2O => Dodecanoate (n-C12:0) + Sn-Glycero-3-phosphoethanolamine + H+ in the periplasm. Lysophospholipase L1 (2-acylglycerophosphoethanolamine, n-C12:0) (periplasm), encoded by WP_038206901.1 or WP_038210321.1.
- H2O + Phosphatidylethanolamine (ditetradecanoyl, n-C14:0) => 1-Acyl-sn-glycero-3-phosphoethanolamine (n-C14:0) + H+ + Tetradecanoate (n-C14:0) in the periplasm. Phospholipase A2 (phosphatidylethanolamine, n-C14:0) (periplasm), encoded by WP_038211509.1.
- 1-Acyl-sn-glycero-3-phosphoethanolamine (n-C14:0) + H2O => Sn-Glycero-3-phosphoethanolamine + H+ + Tetradecanoate (n-C14:0) in the periplasm. Lysophospholipase L1 (2-acylglycerophosphoethanolamine, n-C14:0) (periplasm), encoded by WP_038206901.1 or WP_038210321.1.
- H2O + Phosphatidylethanolamine (ditetradec-7-enoyl, n-C14:1) => 1-Acyl-sn-glycero-3-phosphoethanolamine (n-C14:1) + H+ + Tetradecenoate (n-C14:1) in the periplasm. Phospholipase A2 (phosphatidylethanolamine, n-C14:1) (periplasm), encoded by WP_038211509.1.
- 1-Acyl-sn-glycero-3-phosphoethanolamine (n-C14:1) + H2O => Sn-Glycero-3-phosphoethanolamine + H+ + Tetradecenoate (n-C14:1) in the periplasm. Lysophospholipase L1 (2-acylglycerophosphoethanolamine, n-C14:1) (periplasm), encoded by WP_038206901.1 or WP_038210321.1.
- H2O + Phosphatidylethanolamine (dihexadecanoyl, n-C16:0) => 1-Acyl-sn-glycero-3-phosphoethanolamine (n-C16:0) + H+ + Hexadecanoate (n-C16:0) in the periplasm. Phospholipase A2 (phosphatidylethanolamine, n-C16:0) (periplasm), encoded by WP_038211509.1.
- 1-Acyl-sn-glycero-3-phosphoethanolamine (n-C16:0) + H2O => Sn-Glycero-3-phosphoethanolamine + H+ + Hexadecanoate (n-C16:0) in the periplasm. Lysophospholipase L1 (2-acylglycerophosphoethanolamine, n-C16:0) (periplasm), encoded by WP_038206901.1 or WP_038210321.1.
- H2O + Phosphatidylethanolamine (dihexadec-9enoyl, n-C16:1) => 1-Acyl-sn-glycero-3-phosphoethanolamine (n-C16:1) + H+ + Hexadecenoate (n-C16:1) in the periplasm. Phospholipase A2 (phosphatidylethanolamine, n-C16:1) (periplasm), encoded by WP_038211509.1.
- 1-Acyl-sn-glycero-3-phosphoethanolamine (n-C16:1) + H2O => Sn-Glycero-3-phosphoethanolamine + H+ + Hexadecenoate (n-C16:1) in the periplasm. Lysophospholipase L1 (2-acylglycerophosphoethanolamine, n-C16:1) (periplasm), encoded by WP_038206901.1 or WP_038210321.1.
- H2O + Phosphatidylethanolamine (dioctadecanoyl, n-C18:0) => 1-Acyl-sn-glycero-3-phosphoethanolamine (n-C18:0) + H+ + Octadecanoate (n-C18:0) in the periplasm. Phospholipase A2 (phosphatidylethanolamine, n-C18:0) (periplasm), encoded by WP_038211509.1.
- 1-Acyl-sn-glycero-3-phosphoethanolamine (n-C18:0) + H2O => Sn-Glycero-3-phosphoethanolamine + H+ + Octadecanoate (n-C18:0) in the periplasm. Lysophospholipase L1 (2-acylglycerophosphoethanolamine, n-C18:0) (periplasm), encoded by WP_038206901.1 or WP_038210321.1.
- H2O + Phosphatidylethanolamine (dioctadec-11-enoyl, n-C18:1) => 1-Acyl-sn-glycero-3-phosphoethanolamine (n-C18:1) + H+ + Octadecenoate (n-C18:1) in the periplasm. Phospholipase A2 (phosphatidylethanolamine, n-C18:1) (periplasm), encoded by WP_038211509.1.
- 1-Acyl-sn-glycero-3-phosphoethanolamine (n-C18:1) + H2O => Sn-Glycero-3-phosphoethanolamine + H+ + Octadecenoate (n-C18:1) in the periplasm. Lysophospholipase L1 (2-acylglycerophosphoethanolamine, n-C18:1) (periplasm), encoded by WP_038206901.1 or WP_038210321.1.

Subsystem: Glycerophospholipid metabolism